Organism: Genlisea aurea
Source: PlantRegMap
Method: promoter scan with the factor's binding motif, no further support

Genes with the motif in their promoter (462):
M569_00008, M569_00060, M569_00065, M569_00079, M569_00098, M569_00143, M569_00149, M569_00231, M569_00257, M569_00273, M569_00344, M569_00420, M569_00464, M569_00517, M569_00532, M569_00533, M569_00534, M569_00563, M569_00619, M569_00659, M569_00691, M569_00762, M569_00792, M569_00882, M569_00903,
M569_00928, M569_00932, M569_00954, M569_00972, M569_01020, M569_01044, M569_01074, M569_01165, M569_01236, M569_01249, M569_01258, M569_01273, M569_01275, M569_01290, M569_01349, M569_01396, M569_01414, M569_01425, M569_01427, M569_01430, M569_01479, M569_01561, M569_01568, M569_01574, M569_01598,
M569_01621, M569_01623, M569_01630, M569_01713, M569_01730, M569_01769, M569_01873, M569_01915, M569_01946, M569_01993, M569_02008, M569_02009, M569_02056, M569_02088, M569_02108, M569_02136, M569_02149, M569_02154, M569_02203, M569_02226, M569_02227, M569_02228, M569_02243, M569_02265, M569_02280,
M569_02315, M569_02379, M569_02388, M569_02405, M569_02486, M569_02529, M569_02583, M569_02653, M569_02787, M569_02878, M569_02927, M569_02964, M569_03003, M569_03005, M569_03086, M569_03101, M569_03209, M569_03220, M569_03296, M569_03427, M569_03521, M569_03532, M569_03547, M569_03609, M569_03713,
M569_03764, M569_03770, M569_03877, M569_03935, M569_03964, M569_03971, M569_04024, M569_04077, M569_04078, M569_04079, M569_04111, M569_04121, M569_04158, M569_04202, M569_04264, M569_04339, M569_04351, M569_04352, M569_04379, M569_04409, M569_04417, M569_04513, M569_04587, M569_04747, M569_04862,
M569_04890, M569_04915, M569_04948, M569_04989, M569_04997, M569_05047, M569_05067, M569_05119, M569_05160, M569_05173, M569_05248, M569_05387, M569_05423, M569_05442, M569_05471, M569_05481, M569_05482, M569_05630, M569_05642, M569_05672, M569_05673, M569_05681, M569_05698, M569_05719, M569_05792,
M569_05796, M569_05816, M569_05820, M569_05824, M569_05854, M569_05856, M569_06007, M569_06122, M569_06123, M569_06128, M569_06135, M569_06144, M569_06159, M569_06168, M569_06177, M569_06267, M569_06278, M569_06284, M569_06299, M569_06364, M569_06410, M569_06436, M569_06438, M569_06459, M569_06530,
M569_06532, M569_06537, M569_06558, M569_06572, M569_06599, M569_06601, M569_06611, M569_06708, M569_06712, M569_06772, M569_06835, M569_06902, M569_06929, M569_06931, M569_06957, M569_07025, M569_07042, M569_07056, M569_07064, M569_07097, M569_07144, M569_07219, M569_07294, M569_07304, M569_07309,
M569_07327, M569_07328, M569_07379, M569_07455, M569_07518, M569_07523, M569_07575, M569_07719, M569_07749, M569_07750, M569_07885, M569_07920, M569_07950, M569_08010, M569_08021, M569_08022, M569_08040, M569_08060, M569_08062, M569_08067, M569_08086, M569_08098, M569_08125, M569_08153, M569_08169,
M569_08170, M569_08227, M569_08289, M569_08324, M569_08340, M569_08353, M569_08354, M569_08361, M569_08363, M569_08365, M569_08422, M569_08426, M569_08431, M569_08501, M569_08503, M569_08530, M569_08584, M569_08608, M569_08609, M569_08617, M569_08621, M569_08691, M569_08731, M569_08734, M569_08987,
M569_09076, M569_09132, M569_09211, M569_09216, M569_09247, M569_09262, M569_09303, M569_09311, M569_09327, M569_09405, M569_09418, M569_09423, M569_09426, M569_09498, M569_09504, M569_09507, M569_09564, M569_09632, M569_09678, M569_09679, M569_09759, M569_09825, M569_09854, M569_09887, M569_09898,
M569_09926, M569_09931, M569_09956, M569_09964, M569_10093, M569_10313, M569_10330, M569_10342, M569_10344, M569_10377, M569_10415, M569_10429, M569_10517, M569_10526, M569_10566, M569_10632, M569_10689, M569_10708, M569_10717, M569_10831, M569_10855, M569_10863, M569_10869, M569_10878, M569_10881,
M569_10964, M569_10969, M569_10976, M569_11029, M569_11057, M569_11182, M569_11187, M569_11206, M569_11251, M569_11281, M569_11353, M569_11403, M569_11436, M569_11476, M569_11489, M569_11501, M569_11548, M569_11549, M569_11558, M569_11627, M569_11660, M569_11746, M569_11748, M569_11756, M569_11762,
M569_11778, M569_11780, M569_11786, M569_11818, M569_11844, M569_11929, M569_11979, M569_11999, M569_12020, M569_12027, M569_12060, M569_12374, M569_12391, M569_12408, M569_12418, M569_12432, M569_12538, M569_12590, M569_12594, M569_12611, M569_12665, M569_12701, M569_12793, M569_12856, M569_12901,
M569_12944, M569_12977, M569_12985, M569_13123, M569_13156, M569_13166, M569_13200, M569_13212, M569_13232, M569_13272, M569_13298, M569_13422, M569_13476, M569_13481, M569_13486, M569_13524, M569_13544, M569_13576, M569_13703, M569_13777, M569_13785, M569_13807, M569_13823, M569_13951, M569_13995,
M569_14008, M569_14072, M569_14096, M569_14116, M569_14133, M569_14151, M569_14223, M569_14236, M569_14239, M569_14247, M569_14418, M569_14470, M569_14490, M569_14506, M569_14604, M569_14694, M569_14759, M569_14808, M569_14915, M569_14933, M569_14978, M569_15002, M569_15051, M569_15077, M569_15124,
M569_15309, M569_15348, M569_15524, M569_15538, M569_15542, M569_15567, M569_15580, M569_15581, M569_15588, M569_15595, M569_15637, M569_15642, M569_15644, M569_15669, M569_15722, M569_15768, M569_15803, M569_15821, M569_15879, M569_15888, M569_15939, M569_15951, M569_15982, M569_16005, M569_16114,
M569_16208, M569_16215, M569_16216, M569_16236, M569_16365, M569_16402, M569_16403, M569_16454, M569_16676, M569_16716, M569_16734, M569_16764, M569_16801, M569_16809, M569_16819, M569_16854, M569_16886, M569_16906, M569_16943, M569_16957, M569_16991, M569_17017, M569_17020, M569_17026, M569_17045,
M569_17049, M569_17270, M569_17294, M569_17310, M569_17358, M569_17443, M569_17586, M569_17652, M569_17654, M569_17661, M569_17688, M569_17739

Regulon: M569_07738 targets
